# Selenocompound metabolism - Hyperthermus butylicus
KEGG pathway hbu00450
Organism: Hyperthermus butylicus (Prokaryotes > Archaea > Thermoproteota > Hyperthermus)
The steps and any description are KEGG's general ones. This genome's genes are matched to them by orthology.
Class: Metabolism > Metabolism of other amino acids

[Reactions]
* Selenate => Adenylyl selenate. ATP + Selenate <=> Diphosphate + Adenylyl selenate (R04929, EC 2.7.7.4). Catalysed by sulfate adenylyltransferase: Hbut_1499.
* L-Selenocysteine => L-Selenocystathionine. O-Phosphorylhomoserine + L-Selenocysteine <=> L-Selenocystathionine + Orthophosphate (R04944, EC 2.5.1.48). Catalysed by cystathionine gamma-synthase: Hbut_0818.
* Selenohomocysteine => L-Selenomethionine. Selenohomocysteine + 5-Methyltetrahydropteroyltri-L-glutamate <=> L-Selenomethionine + Tetrahydropteroyltri-L-glutamate (R09365, EC 2.1.1.14). Catalysed by 5-methyltetrahydropteroyltriglutamate--homocysteine methyltransferase: Hbut_0723, Hbut_0726.
* L-Selenomethionine => Selenomethionyl-tRNA(Met). ATP + L-Selenomethionine + tRNA(Met) <=> AMP + Diphosphate + Selenomethionyl-tRNA(Met) (R04773, EC 6.1.1.10). Catalysed by methionyl-tRNA synthetase: Hbut_1110.
* L-Selenocysteine => L-Selenocystathionine. O-Succinyl-L-homoserine + L-Selenocysteine <=> L-Selenocystathionine + Succinate (R04946, EC 2.5.1.48). Catalysed by cystathionine gamma-synthase: Hbut_0818.
* Selenite => Hydrogen selenide. Hydrogen selenide + 3 NADP+ + 3 H2O <=> Selenite + 3 NADPH + 5 H+ (R03596, EC 1.8.1.9). Catalysed by thioredoxin reductase (NADPH): Hbut_0180.
* Methylselenic acid => Methaneselenol. 2 NADPH + 2 H+ + Methylselenic acid <=> 2 NADP+ + 2 H2O + Methaneselenol (R09372, EC 1.8.1.9). Catalysed by thioredoxin reductase (NADPH): Hbut_0180.
